# Nutrient uptake > phosphorus assimilation > phosphate signalling > regulatory protein (SPX)

Organism: Tarenaya hassleriana
Source: MapMan bin assignment (PLAZA 5.0)

Genes assigned to this bin (5):
- THA.LOC104802468
- THA.LOC104808986
- THA.LOC104811034
- THA.LOC104815276
- THA.LOC104821016

Identifier: 25.3.1.2
Parent bin: Nutrient uptake > phosphorus assimilation > phosphate signalling
